# AA8G00011 targets

Organism: Aethionema arabicum
Source: PlantRegMap
Method: promoter scan with the factor's binding motif, no further support

Genes with the motif in their promoter (1020):
AA224G00007, AA26G00427, AA9G00140, AA221G00007, AA32G00491, AA98G00016, AA7G00097, AA65G00060, AA53G00356, AA21G00421, AA57G00215, AA61G00163, AA295G00001, AA347G00001, AA2G00250, AA19G00062, AA61G00180, AA44G00359, AA65G00178, AA39G00191, AA87G00095, AA53G01221, AA21G00397, AA39G00158, AA61G00489,
AA15G00144, AA32G00842, AA33G00210, AA17G00093, AA29G00273, AA4G00118, AA4G00041, AA26G00087, AA7G00031, AA31G00158, AA4G00097, AA15G00288, AA23G00044, AA8G00334, AA351G00003, AA39G00058, AA19G00129, AA6G00127, AA40G00286, AA21G00183, AA1G00128, AA6G00057, AA53G00316, AA13G00093, AA57G00152,
AA31G00386, AA658G00001, AA41G00049, AA29G00192, AA60G00055, AA58G00001, AA57G00500, AA6G00303, AA14G00079, AA87G00047, AA44G00293, AA61G00081, AA60G00006, AA32G00816, AA44G00622, AA9G00079, AA2G00090, AA53G00696, AA33G00047, AA45G00013, AA35G00036, AA9G00023, AA8G00179, AA20G00009, AA62G00080,
AA679G00002, AA54G00028, AA31G00765, AA29G00193, AA420G00003, AA4G00280, AA167G00008, AA65G00179, AA39G00375, AA57G00390, AA26G00173, AA40G00116, AA119G00002, AA27G00014, AA26G00108, AA98G00004, AA21G00104, AA44G00509, AA49G00051, AA53G00217, AA39G00190, AA102G00214, AA13G00026, AA53G01063, AA163G00012,
AA32G01124, AA44G00648, AA12G00181, AA17G00134, AA57G00356, AA5G00167, AA12G00194, AA189G00002, AA40G00055, AA540G00001, AA40G00053, AA44G00705, AA1162G00001, AA26G00642, AA60G00203, AA26G00774, AA53G01071, AA320G00005, AA3G00077, AA32G00635, AA39G00232, AA12G00004, AA37G00029, AA44G00180, AA60G00258,
AA466G00003, AA29G00026, AA31G00216, AA578G00001, AA11G00144, AA104G00002, AA10G00275, AA2G00249, AA60G00096, AA32G00835, AA93G00158, AA32G00201, AA30G00249, AA53G00275, AA39G00257, AA61G00372, AA26G00356, AA21G00559, AA10G00202, AA53G01223, AA9G00130, AA32G01147, AA53G00459, AA159G00004, AA26G00763,
AA2G00095, AA23G00028, AA39G00560, AA102G00165, AA46G00193, AA30G00231, AA5G00161, AA21G00451, AA65G00257, AA31G00093, AA39G00421, AA79G00032, AA53G01177, AA53G00718, AA4G00010, AA21G00004, AA29G00250, AA89G00003, AA39G00032, AA121G00013, AA26G00736, AA26G00596, AA62G00052, AA557G00001, AA36G00033,
AA485G00001, AA26G00669, AA61G00295, AA40G00245, AA53G00443, AA10G00412, AA53G00437, AA204G00002, AA30G00165, AA32G00817, AA25G00084, AA10G00390, AA53G01074, AA39G00072, AA33G00192, AA60G00134, AA62G00051, AA79G00046, AA44G00625, AA93G00204, AA41G00041, AA83G00011, AA53G01244, AA38G00049, AA26G00804,
AA11G00068, AA9G00105, AA4G00132, AA31G00092, AA31G00188, AA39G00278, AA26G00435, AA26G00815, AA40G00216, AA26G00089, AA33G00235, AA93G00192, AA31G00858, AA31G00487, AA21G00129, AA91G00005, AA32G00253, AA10G00403, AA11G00148, AA48G00034, AA30G00346, AA3G00067, AA147G00001, AA6G00220, AA29G00023,
AA94G00018, AA19G00038, AA31G00599, AA8G00256, AA32G00390, AA39G00071, AA44G00012, AA21G00211, AA22G00021, AA39G00266, AA263G00003, AA116G00011, AA7G00020, AA24G00035, AA26G00665, AA4G00265, AA1G00051, AA131G00062, AA15G00070, AA53G01353, AA10G00072, AA24G00048, AA1G00080, AA9G00148, AA303G00008,
AA44G00174, AA60G00127, AA10G00017, AA25G00055, AA54G00016, AA18G00184, AA8G00056, AA13G00044, AA15G00166, AA32G01142, AA65G00204, AA17G00022, AA33G00279, AA87G00039, AA31G00476, AA42G00050, AA57G00445, AA39G00087, AA39G00802, AA53G00859, AA30G00376, AA23G00098, AA19G00130, AA31G00663, AA21G00379,
AA108G00005, AA42G00009, AA462G00003, AA49G00019, AA54G00356, AA12G00218, AA33G00074, AA53G00001, AA345G00004, AA40G00403, AA32G00867, AA69G00026, AA39G00367, AA3G00073, AA132G00006, AA74G00013, AA26G00562, AA6G00267, AA53G01171, AA40G00534, AA26G00710, AA41G00013, AA37G00143, AA394G00014, AA41G00048,
AA69G00030, AA39G00077, AA31G00693, AA309G00004, AA31G00664, AA31G00289, AA10G00291, AA246G00012, AA60G00034, AA10G00292, AA39G00079, AA44G00570, AA318G00001, AA87G00028, AA13G00105, AA37G00089, AA455G00001, AA9G00146, AA37G00092, AA40G00165, AA39G00165, AA54G00178, AA16G00014, AA44G00650, AA65G00307,
AA19G00309, AA41G00002, AA28G00035, AA32G00243, AA30G00202, AA205G00006, AA6G00270, AA11G00030, AA38G00092, AA53G01088, AA9G00096, AA61G00464, AA26G00358, AA102G00159, AA29G00113, AA5G00113, AA2G00181, AA89G00022, AA19G00282, AA116G00007, AA100G00008, AA29G00034, AA46G00202, AA12G00003, AA21G00036,
AA1455G00002, AA29G00240, AA53G01390, AA53G01340, AA26G00244, AA39G00426, AA40G00588, AA39G00735, AA61G00046, AA33G00299, AA39G00397, AA46G00034, AA4G00312, AA31G00229, AA38G00097, AA93G00237, AA53G01259, AA6G00266, AA1173G00002, AA39G00427, AA53G00835, AA79G00012, AA54G00312, AA31G00176, AA72G00014,
AA93G00088, AA39G00410, AA40G00218, AA53G00410, AA25G00075, AA31G00715, AA53G00694, AA53G00043, AA36G00024, AA217G00003, AA16G00023, AA25G00161, AA105G00026, AA12G00050, AA118G00028, AA4G00006, AA4G00205, AA8G00258, AA44G00559, AA26G00343, AA26G00614, AA26G00540, AA15G00322, AA272G00001, AA5G00166,
AA5G00009, AA1538G00001, AA53G00771, AA4G00161, AA9G00046, AA30G00036, AA15G00142, AA39G00384, AA40G00080, AA31G00698, AA43G00081, AA625G00003, AA31G00454, AA87G00335, AA44G00018, AA39G00644, AA768G00001, AA16G00075, AA26G00376, AA53G00332, AA53G01037, AA170G00003, AA30G00028, AA102G00278, AA19G00189,
AA21G00390, AA53G00730, AA87G00257, AA80G00009, AA67G00037, AA46G00204, AA131G00072, AA31G00322, AA31G00055, AA420G00005, AA49G00033, AA28G00038, AA287G00003, AA32G00559, AA406G00005, AA93G00177, AA10G00439, AA15G00270, AA4G00180, AA39G00267, AA32G00814, AA16G00102, AA105G00003, AA2G00212, AA44G00065,
AA54G00186, AA10G00460, AA65G00050, AA91G00004, AA31G00700, AA93G00058, AA53G01011, AA53G00825, AA93G00256, AA44G00714, AA21G00181, AA40G00258, AA21G00057, AA54G00125, AA119G00019, AA9G00049, AA11G00073, AA6G00259, AA228G00016, AA6G00006, AA31G00748, AA32G00982, AA12G00174, AA81G00004, AA44G00001,
AA19G00314, AA29G00242, AA18G00243, AA40G00221, AA53G00865, AA32G01093, AA476G00001, AA32G00123, AA40G00049, AA6G00304, AA21G00045, AA54G00221, AA87G00253, AA118G00043, AA32G00938, AA8G00212, AA1237G00001, AA13G00028, AA10G00025, AA2G00194, AA198G00006, AA32G00865, AA1G00146, AA65G00177, AA10G00048,
AA329G00004, AA638G00001, AA60G00288, AA39G00195, AA200G00002, AA21G00282, AA268G00004, AA29G00183, AA18G00156, AA26G00494, AA39G00605, AA53G00757, AA399G00002, AA6G00125, AA12G00133, AA60G00019, AA26G00595, AA37G00145, AA31G00285, AA44G00661, AA35G00025, AA40G00381, AA61G00344, AA61G00170, AA1035G00001,
AA39G00446, AA32G01210, AA15G00126, AA13G00136, AA18G00171, AA32G00617, AA36G00056, AA102G00014, AA44G00360, AA31G00598, AA61G00645, AA40G00586, AA26G00816, AA44G00300, AA53G00428, AA53G00396, AA12G00063, AA118G00026, AA57G00333, AA39G00647, AA15G00257, AA13G00090, AA279G00002, AA102G00015, AA5G00275,
AA114G00009, AA32G00819, AA4G00176, AA32G00984, AA62G00016, AA19G00473, AA39G00550, AA12G00095, AA31G00434, AA87G00112, AA26G00081, AA53G00660, AA65G00051, AA65G00210, AA69G00023, AA125G00002, AA36G00013, AA2G00198, AA44G00166, AA41G00023, AA87G00319, AA53G00555, AA31G00022, AA20G00077, AA31G00299,
AA6G00302, AA10G00208, AA26G00038, AA7G00005, AA21G00252, AA26G00115, AA29G00251, AA24G00045, AA57G00085, AA18G00020, AA7G00065, AA26G00398, AA26G00002, AA60G00014, AA61G00520, AA8G00259, AA61G00629, AA32G00221, AA83G00021, AA102G00105, AA4G00232, AA53G00004, AA26G00575, AA499G00003, AA32G00168,
AA87G00186, AA39G00180, AA16G00093, AA46G00182, AA30G00339, AA54G00135, AA37G00152, AA53G01009, AA19G00420, AA332G00005, AA65G00032, AA20G00104, AA21G00360, AA65G00291, AA89G00058, AA188G00002, AA32G01120, AA10G00055, AA31G00333, AA44G00445, AA3G00056, AA13G00005, AA8G00220, AA32G00818, AA231G00002,
AA15G00039, AA31G00666, AA26G00359, AA40G00631, AA32G00630, AA118G00014, AA2G00246, AA32G00002, AA4G00300, AA420G00004, AA61G00526, AA53G01224, AA33G00086, AA193G00006, AA53G01258, AA19G00191, AA31G00448, AA31G00883, AA40G00425, AA21G00264, AA21G00570, AA1G00045, AA37G00134, AA25G00024, AA25G00056,
AA53G00352, AA3G00190, AA287G00001, AA37G00036, AA28G00011, AA30G00140, AA23G00051, AA32G00935, AA406G00004, AA61G00176, AA10G00042, AA54G00121, AA37G00035, AA61G00318, AA31G00320, AA61G00078, AA54G00332, AA19G00428, AA6G00059, AA48G00022, AA21G00444, AA39G00101, AA9G00093, AA55G00060, AA118G00008,
AA44G00198, AA39G00070, AA4G00011, AA118G00063, AA87G00153, AA10G00438, AA2G00183, AA127G00006, AA60G00260, AA15G00169, AA2G00163, AA39G00344, AA37G00148, AA60G00098, AA44G00149, AA31G00560, AA746G00001, AA87G00023, AA5G00012, AA41G00022, AA22G00062, AA55G00067, AA82G00013, AA13G00081, AA31G00167,
AA227G00003, AA61G00109, AA15G00188, AA290G00002, AA5G00040, AA28G00001, AA31G00638, AA128G00005, AA31G00215, AA2131G00001, AA53G00395, AA21G00035, AA40G00615, AA9G00188, AA3G00144, AA154G00006, AA4G00105, AA53G01140, AA60G00042, AA18G00019, AA10G00153, AA32G00409, AA44G00224, AA22G00022, AA44G00668,
AA32G00368, AA39G00385, AA31G00425, AA53G00852, AA39G00494, AA219G00008, AA39G00231, AA54G00392, AA53G01027, AA93G00020, AA26G00541, AA81G00067, AA237G00004, AA23G00016, AA31G00135, AA29G00102, AA148G00002, AA1941G00001, AA40G00371, AA10G00226, AA93G00250, AA119G00018, AA28G00026, AA17G00026, AA27G00195,
AA118G00040, AA66G00022, AA6G00248, AA32G00650, AA39G00548, AA25G00160, AA118G00029, AA32G00114, AA53G00570, AA32G00414, AA112G00007, AA53G01222, AA57G00026, AA140G00005, AA17G00099, AA31G00163, AA52G00006, AA116G00014, AA32G01094, AA33G00217, AA3G00113, AA35G00031, AA32G00558, AA57G00187, AA28G00002,
AA10G00188, AA61G00160, AA42G00044, AA102G00183, AA2G00247, AA31G00724, AA61G00301, AA33G00218, AA31G00099, AA102G00263, AA32G00649, AA57G00037, AA53G00473, AA102G00026, AA53G01213, AA32G01144, AA102G00342, AA37G00164, AA4G00043, AA2G00035, AA23G00101, AA82G00020, AA31G00555, AA98G00007, AA60G00079,
AA2G00135, AA198G00022, AA123G00178, AA61G00426, AA61G00453, AA13G00137, AA61G00072, AA31G00872, AA11G00092, AA21G00358, AA19G00037, AA31G00423, AA75G00049, AA150G00004, AA102G00050, AA60G00206, AA15G00061, AA44G00175, AA31G00027, AA53G00717, AA54G00407, AA39G00368, AA65G00180, AA198G00025, AA40G00635,
AA13G00084, AA54G00174, AA5G00165, AA430G00003, AA55G00057, AA44G00575, AA136G00002, AA65G00176, AA32G00815, AA3G00169, AA38G00063, AA5G00237, AA102G00207, AA123G00087, AA33G00240, AA3G00161, AA375G00001, AA40G00228, AA32G00479, AA32G00534, AA54G00103, AA63G00032, AA53G00858, AA25G00059, AA33G00201,
AA32G00252, AA16G00109, AA46G00051, AA16G00108, AA15G00099, AA347G00006, AA40G00581, AA39G00143, AA766G00002, AA32G01141, AA43G00035, AA52G00058, AA187G00004, AA26G00068, AA37G00178, AA53G00392, AA4G00233, AA2G00036, AA106G00015, AA33G00247, AA33G00183, AA33G00129, AA26G00352, AA40G00136, AA65G00057,
AA37G00157, AA39G00669, AA9G00080, AA9G00194, AA9G00057, AA32G00381, AA27G00204, AA15G00100, AA67G00030, AA44G00429, AA53G01138, AA18G00114, AA60G00170, AA21G00293, AA61G00390, AA133G00008, AA1165G00002, AA3G00163, AA54G00351, AA67G00017, AA93G00205, AA21G00034, AA21G00351, AA19G00179, AA29G00135,
AA102G00119, AA26G00709, AA9G00109, AA7G00070, AA51G00036, AA37G00091, AA21G00292, AA36G00012, AA255G00006, AA253G00004, AA102G00225, AA87G00071, AA5G00198, AA32G00863, AA11G00058, AA44G00136, AA87G00100, AA44G00592, AA57G00025, AA44G00364, AA9G00205, AA32G00998, AA13G00068, AA1268G00001, AA26G00345,
AA168G00044, AA134G00043, AA16G00041, AA61G00553, AA64G00025, AA104G00007, AA102G00061, AA1G00113, AA31G00789, AA26G00342, AA15G00155, AA16G00043, AA93G00193, AA38G00087, AA7G00145, AA2G00248, AA64G00004, AA44G00567, AA32G00560, AA36G00034, AA107G00003, AA1178G00001, AA93G00232, AA119G00024, AA39G00428,
AA60G00257, AA79G00010, AA8G00065, AA93G00191, AA40G00395, AA15G00059, AA2G00078, AA19G00343, AA60G00165, AA57G00208, AA53G00286, AA72G00028, AA44G00727, AA19G00218, AA31G00813, AA3G00003, AA57G00306, AA134G00008, AA32G00180, AA87G00029, AA40G00623, AA6G00258, AA39G00317, AA23G00074, AA32G00018,
AA57G00196, AA48G00023, AA44G00377, AA32G00379, AA2G00154, AA57G00355, AA44G00167, AA32G01129, AA123G00128, AA20G00025, AA53G01349, AA198G00005, AA32G00351, AA4G00335, AA39G00009, AA29G00156, AA32G01179, AA87G00078, AA129G00015, AA26G00172, AA51G00035, AA19G00227, AA53G00556, AA30G00046, AA26G00099,
AA18G00161, AA40G00237, AA119G00014, AA40G00225, AA70G00019, AA54G00348, AA96G00117, AA31G00100, AA65G00193, AA26G00514, AA7G00018, AA63G00027, AA221G00008, AA61G00655, AA53G00847, AA40G00224, AA6G00052, AA1938G00001, AA10G00367, AA625G00002
